EMBL GEMs Paraburkholderia acidipaludis NBRC 101816: Reactions with no subsystem
Organism: Paraburkholderia acidipaludis NBRC 101816
20 reactions and 20 genes.

- NAD+ + 1-Propanol ⇌ H+ + NADH + Propanal in the cytosol. Alcohol dehydrogenase (propanol) (EC 1.1.1.202), encoded by WP_027794102.1.
- Arsenate + Reduced thioredoxin → Arsenite + H2O + Oxidized thioredoxin in the cytosol. Arsenate reductase (thioredoxin) (EC 1.20.4.4), encoded by WP_027795992.1.
- 4-Carboxymuconolactone → CO2 + H+ + 5-Oxo-4,5-dihydrofuran-2-acetate in the cytosol. 4 carboxymuconolactone decarboxylase (EC 4.1.1.44), encoded by WP_043201981.1.
- O-Acetyl-L-serine + Thiosulfate → Acetate + S-Sulfo-L-cysteine in the cytosol. CYSS2 (EC 2.5.1.47), encoded by WP_027795332.1.
- 2 Reduced glutathione + S-Sulfo-L-cysteine ⇌ L-Cysteine + Oxidized glutathione + H+ + Sulfite in the cytosol. SCYSSL, no gene assigned.
- 0.000215957 10-Formyltetrahydrofolate + 0.497466 L-Alanine + 0.000215957 S-Adenosyl-L-methionine + 0.286451 L-Arginine + 0.233442 L-Asparagine + 0.233442 L-Aspartate + 52.4155 ATP + 0.00504062 Calcium + 0.00504062 Chloride + 0.000557809 CoA + 9.68419e-05 Co2+ + 0.129292 CTP + 0.000686609 Cu2+ + 0.0886878 L-Cysteine + 0.0253397 DATP + 0.0261638 DCTP + 0.0261638 DGTP + 0.0253397 DTTP + 0.000215957 FAD + 0.00650293 Fe2+ + 0.00756142 Fe3+ + 0.254849 L-Glutamine + 0.254849 L-Glutamate + 0.59329 Glycine + 0.208303 GTP + 47.0666 H2O + 0.0917461 L-Histidine + 0.281354 L-Isoleucine + 0.189029 Potassium + 0.436303 L-Leucine + 0.332324 L-Lysine + 0.148832 L-Methionine + 0.00840103 Magnesium + 0.000215957 5,10-Methylenetetrahydrofolate + 0.000669178 Mn2+ + 9.68419e-05 Menaquinol 8 + 0.00177318 NAD+ + 0.000432883 NADP+ + 0.179414 L-Phenylalanine + 0.214074 L-Proline + 0.000215957 Pyridoxal 5'-phosphate + 0.000215957 Riboflavin + 0.208977 L-Serine + 0.004201 Sulfate + 0.000215957 5,6,7,8-Tetrahydrofolate + 0.000215957 Thiamine diphosphate + 0.245675 L-Threonine + 0.0550478 L-Tryptophan + 0.133541 L-Tyrosine + 0.0968419 Undecaprenyl-diphospho-N-acetylmuramoyl-(N-acetylglucosamine)-L-ala-D-glu-meso-2,6-diaminopimeloyl-D-ala-D-ala + 0.139553 UTP + 0.409798 L-Valine + 0.000330231 Zinc → 52.2462 ADP + 52.2462 H+ + 52.242 Phosphate + 0.749462 Diphosphate in the cytosol. Biomass reaction, no gene assigned.
- (S)-3-Hydroxydodecanoyl-CoA ⇌ H2O + Trans Dodec 2 enoyl CoA in the cytosol. 3 hydroxyacyl CoA dehydratase  3 hydroxydodecanoyl CoA, encoded by WP_027793986.1 or WP_027796644.1.
- Reduced FMN + NADP+ → FMN + H+ + NADPH in the cytosol. NAD(P)H-flavin oxidoreductase (EC 1.5.1.39), encoded by WP_027796815.1.
- Glutaredoxin (oxidized) + 2 Reduced glutathione → Glutaredoxin (reduced) + Oxidized glutathione in the cytosol. Glutaredoxin reductase (EC 1.8.4.2), encoded by WP_027795971.1 or WP_027797885.1.
- Oxidized glutathione + 2 H2O ⇌ 2 Reduced glutathione + Hydrogen peroxide in the extracellular space. Glutathione peroxidase, encoded by WP_027793596.1.
- Acetoacetyl-CoA + H+ + NADH ⇌ NAD+ + S 3 Hydroxybutyryl CoA in the cytosol. 3 hydroxyacyl CoA dehydrogenase  acetoacetyl CoA, encoded by WP_027793445.1 or WP_027794335.1.
- S 3 Hydroxybutyryl CoA ⇌ Crotonoyl-CoA + H2O in the cytosol. 3 hydroxyacyl CoA dehydratase  3 hydroxybutanoyl CoA, encoded by WP_027793986.1 or WP_027796644.1.
- 4-Hydroxy-2-oxopentanoate → Acetaldehyde + Pyruvate in the cytosol. HOPNTAL3 (EC 4.1.3.39), encoded by WP_084168698.1.
- 3-Oxohexanoyl-CoA + CoA → Acetyl-CoA + Butanoyl-CoA in the cytosol. 3-ketoacyl-CoA thiolase (EC 2.3.1.9), encoded by WP_027795415.1.
- Acetoacetyl-CoA + Acetyl-CoA + H2O → CoA + H+ + Hydroxymethylglutaryl CoA in the cytosol. Hydroxymethylglutaryl CoA synthase (ir) (EC 2.3.3.10), no gene assigned.
- H+ + NADH + O2 → Hydrogen peroxide + NAD+ in the cytosol. NADH oxidase (EC 1.6.3.3), encoded by WP_027793273.1 and WP_027797006.1.
- 3-Phospho-D-glycerate ⇌ D-Glycerate 2-phosphate in the cytosol. Phosphoglycerate mutase (EC 5.4.2.12), encoded by WP_027795831.1.
- D-Glucose 6-phosphate + H2O → D-Glucose + Phosphate in the cytosol. PPGKr (EC 3.1.3.9), encoded by WP_027797935.1.
- L-Glutamate + N-Succinyl-2-L-amino-6-oxoheptanedioate → 2-Oxoglutarate + N-Succinyl-LL-2,6-diaminoheptanedioate in the cytosol. Succinyldiaminopimelate transaminase (EC 2.6.1.17), encoded by WP_027796467.1.
- D-Fructose → D-Glucose in the cytosol. Xylose isomerase (EC 5.3.1.5), encoded by WP_027793448.1.

Genes: WP_027794102.1, WP_027795992.1, WP_043201981.1, WP_027795332.1, WP_027793986.1, WP_027796644.1, WP_027796815.1, WP_027795971.1, WP_027797885.1, WP_027793596.1, WP_027793445.1, WP_027794335.1, WP_084168698.1, WP_027795415.1, WP_027793273.1, WP_027797006.1, WP_027795831.1, WP_027797935.1, WP_027796467.1, WP_027793448.1